Organism: Halopseudomonas bauzanensis. Proteins placed by automatic annotation (unreviewed entries).

Sub-pathway: L-valine from pyruvate
Step 1 of 4: acetolactate synthase (EC 2.2.1.6). Genes: SAMN04487855_1859 (A0A031M4R1), SAMN04487855_1860 (A0A1I4M9W6)
  2 pyruvate + H(+) = (2S)-2-acetolactate + CO2 [RHEA:25249]
Step 2 of 4: ketol-acid reductoisomerase (NADP(+)) (EC 1.1.1.86); ketol-acid reductoisomerase [NAD(P)(+)] (EC 1.1.1.383). Genes: ilvC (SAMN04487855_1858, A0A031M6B3)
  (2R)-2,3-dihydroxy-3-methylbutanoate + NADP(+) = (2S)-2-acetolactate + NADPH + H(+) [RHEA:22068]
  (2R,3R)-2,3-dihydroxy-3-methylpentanoate + NADP(+) = (S)-2-ethyl-2-hydroxy-3-oxobutanoate + NADPH + H(+) [RHEA:13493]
Step 3 of 4: dihydroxy-acid dehydratase (EC 4.2.1.9). Genes: ilvD (SAMN04487855_1118, A0A1I4KD78)
  (2R)-2,3-dihydroxy-3-methylbutanoate = 3-methyl-2-oxobutanoate + H2O [RHEA:24809]
  (2R,3R)-2,3-dihydroxy-3-methylpentanoate = (S)-3-methyl-2-oxopentanoate + H2O [RHEA:27694]
Step 4 of 4: branched-chain-amino-acid transaminase (EC 2.6.1.42). Genes: ilvE (SAMN04487855_2997, A0A031MF27)
  L-valine + 2-oxoglutarate = 3-methyl-2-oxobutanoate + L-glutamate [RHEA:24813]
  L-isoleucine + 2-oxoglutarate = (S)-3-methyl-2-oxopentanoate + L-glutamate [RHEA:24801]
  L-leucine + 2-oxoglutarate = 4-methyl-2-oxopentanoate + L-glutamate [RHEA:18321]

Pathway: L-valine biosynthesis (amino-acid biosynthesis) in Halopseudomonas bauzanensis.
